Protein biosynthesis > organelle machinery > mitochondrial ribosome > large ribosomal subunit proteome > component mtRPL13
Zostera marina, MapMan bin assignment (PLAZA 5.0)

Identifier: 17.7.1.1.12
Parent bin: Protein biosynthesis > organelle machinery > mitochondrial ribosome > large ribosomal subunit proteome

Genes assigned to this bin (1):
- Zosma05g07190
